One subsystem of AGORA2 Campylobacter coli YH501, a genome-scale metabolic model of Campylobacter coli YH501, version 2.01: 3 reactions and 2 genes.

1. Dimethylallyltranstransferase, EC 2.5.1.1
   Dimethylallyl diphosphate + Isopentenyl diphosphate => Geranyl diphosphate + Diphosphate  (cytosol)
   Genes: Campylobacter_coli_YH501__.RAST.CDS.114 and unknown genes

2. Geranyltranstransferase, EC 2.5.1.10
   Geranyl diphosphate + Isopentenyl diphosphate => Farnesyl diphosphate + Diphosphate  (cytosol)
   Genes: Campylobacter_coli_YH501__.RAST.CDS.114 and unknown genes

3. Farnesyltranstransferase (Trans, Trans, Cis-Geranylgeranyl Diphosphate-Generating), EC 2.5.1.-
   Farnesyl diphosphate + Isopentenyl diphosphate => Diphosphate + trans,trans,cis-Geranylgeranyl diphosphate  (cytosol)
   Genes: Campylobacter_coli_YH501__.RAST.CDS.977

Genes: Campylobacter_coli_YH501__.RAST.CDS.114, Campylobacter_coli_YH501__.RAST.CDS.977

Subsystem: Cholesterol metabolism